MapMan bin: Protein modification > phosphorylation > TKL protein kinase superfamily > protein kinase (LysM)
Species: Populus trichocarpa
Database: MapMan bin assignment (PLAZA 5.0)
Identifier: 18.4.1.21
Parent bin: Protein modification > phosphorylation > TKL protein kinase superfamily

Genes assigned to this bin (23):
- LOC7479870 (lysM domain receptor-like kinase 3)
- LOC7473444 (serine/threonine receptor-like kinase NFP)
- LOC127904357 (lysM domain receptor-like kinase 3)
- Potri.005G128501
- LOC7479122 (protein LYK5)
- LOC7498045 (serine/threonine receptor-like kinase NFP)
- LOC7495770 (lysM domain receptor-like kinase 3)
- LOC7462070 (lysM domain receptor-like kinase 3)
- LOC7473142 (serine/threonine receptor-like kinase NFP)
- LOC7463444 (lysM domain receptor-like kinase 3)
- LOC18104991 (lysM domain receptor-like kinase 4)
- LOC7491154 (lysM domain receptor-like kinase 4)
- LOC7484538 (lysM domain receptor-like kinase 3)
- LOC112325857 (protein LYK2)
- LOC7469051 (lysM domain receptor-like kinase 3)
- LOC18099328 (lysM domain receptor-like kinase 4)
- LOC7457767 (lysM domain receptor-like kinase 3)
- LOC7491159 (protein LYK5)
- LOC7489886 (lysM domain receptor-like kinase 3)
- LOC18099329 (lysM domain receptor-like kinase 4)
- Potri.008G037501
- LOC7470584 (lysM domain receptor-like kinase 3)
- LOC7477999 (lysM domain receptor-like kinase 4)
